MapMan bin: Cell cycle organisation > mitosis and meiosis > chromatin condensation > condensin II complex > component CAP-G2
Species: Ceratophyllum demersum
Database: MapMan bin assignment (PLAZA 5.0)
Identifier: 13.3.1.3.2
Parent bin: Cell cycle organisation > mitosis and meiosis > chromatin condensation > condensin II complex

Genes assigned to this bin (1):
- CDE04G3158
